Fatty acid biosynthesis in Leptocoma aspasia

Class: Lipid metabolism. Proteins placed by automatic annotation (unreviewed entries).

Member: 3-hydroxyacyl-[acyl-carrier-protein] dehydratase (EC 4.2.1.59); 3-oxoacyl-[acyl-carrier-protein] reductase (EC 1.1.1.100); beta-ketoacyl-[acyl-carrier-protein] synthase I (EC 2.3.1.41); [acyl-carrier-protein] S-malonyltransferase (EC 2.3.1.39); enoyl-[acyl-carrier-protein] reductase (NADPH, Re-specific) (EC 1.3.1.39); enoyl-[acyl-carrier-protein] reductase (EC 1.3.1.104); oleoyl-[acyl-carrier-protein] hydrolase (EC 3.1.2.14); [acyl-carrier-protein] S-acetyltransferase (EC 2.3.1.38). Genes: Fasn (LEPASP_R14903, A0A7L0VJY1)
  a (3R)-hydroxyacyl-[ACP] = a (2E)-enoyl-[ACP] + H2O [RHEA:13097]
  (3R)-hydroxydecanoyl-[ACP] = (2E)-decenoyl-[ACP] + H2O [RHEA:41860]
  a (3R)-hydroxyacyl-[ACP] + NADP(+) = a 3-oxoacyl-[ACP] + NADPH + H(+) [RHEA:17397]
  a fatty acyl-[ACP] + malonyl-[ACP] + H(+) = a 3-oxoacyl-[ACP] + holo-[ACP] + CO2 [RHEA:22836]
  holo-[ACP] + malonyl-CoA = malonyl-[ACP] + CoA [RHEA:41792]
  hexanoyl-[ACP] + malonyl-[ACP] + H(+) = 3-oxooctanoyl-[ACP] + holo-[ACP] + CO2 [RHEA:41836]
  decanoyl-[ACP] + malonyl-[ACP] + H(+) = 3-oxododecanoyl-[ACP] + holo-[ACP] + CO2 [RHEA:41868]
  dodecanoyl-[ACP] + malonyl-[ACP] + H(+) = 3-oxotetradecanoyl-[ACP] + holo-[ACP] + CO2 [RHEA:41884]
  tetradecanoyl-[ACP] + malonyl-[ACP] + H(+) = 3-oxohexadecanoyl-[ACP] + holo-[ACP] + CO2 [RHEA:41900]
  octanoyl-[ACP] + malonyl-[ACP] + H(+) = 3-oxodecanoyl-[ACP] + holo-[ACP] + CO2 [RHEA:41852]
  butanoyl-[ACP] + malonyl-[ACP] + H(+) = 3-oxohexanoyl-[ACP] + holo-[ACP] + CO2 [RHEA:41820]
  a 2,3-saturated acyl-[ACP] + NADP(+) = a (2E)-enoyl-[ACP] + NADPH + H(+) [RHEA:22564]
  (3R)-hydroxyhexadecanoyl-[ACP] = (2E)-hexadecenoyl-[ACP] + H2O [RHEA:41908]
  3-oxohexanoyl-[ACP] + NADPH + H(+) = (3R)-hydroxyhexanoyl-[ACP] + NADP(+) [RHEA:41824]
  hexadecanoyl-[ACP] + malonyl-[ACP] + H(+) = 3-oxooctadecanoyl-[ACP] + holo-[ACP] + CO2 [RHEA:41916]
  (3R)-hydroxyoctanoyl-[ACP] = (2E)-octenoyl-[ACP] + H2O [RHEA:41844]
  (3R)-hydroxybutanoyl-[ACP] = (2E)-butenoyl-[ACP] + H2O [RHEA:41808]
  3-oxohexadecanoyl-[ACP] + NADPH + H(+) = (3R)-hydroxyhexadecanoyl-[ACP] + NADP(+) [RHEA:41904]
  (3R)-hydroxydodecanoyl-[ACP] = (2E)-dodecenoyl-[ACP] + H2O [RHEA:41876]
  (3R)-hydroxyhexanoyl-[ACP] = (2E)-hexenoyl-[ACP] + H2O [RHEA:41828]
  3-oxodecanoyl-[ACP] + NADPH + H(+) = (3R)-hydroxydecanoyl-[ACP] + NADP(+) [RHEA:41856]
  3-oxooctanoyl-[ACP] + NADPH + H(+) = (3R)-hydroxyoctanoyl-[ACP] + NADP(+) [RHEA:41840]
  (3R)-hydroxytetradecanoyl-[ACP] = (2E)-tetradecenoyl-[ACP] + H2O [RHEA:41892]
  3-oxobutanoyl-[ACP] + NADPH + H(+) = (3R)-hydroxybutanoyl-[ACP] + NADP(+) [RHEA:41804]
  (2E)-butenoyl-[ACP] + NADPH + H(+) = butanoyl-[ACP] + NADP(+) [RHEA:41812]
  tetradecanoyl-[ACP] + H2O = tetradecanoate + holo-[ACP] + H(+) [RHEA:30123]
  holo-[ACP] + acetyl-CoA = acetyl-[ACP] + CoA [RHEA:41788]
  hexadecanoyl-[ACP] + H2O = hexadecanoate + holo-[ACP] + H(+) [RHEA:41932]
  3-oxooctadecanoyl-[ACP] + NADPH + H(+) = (3R)-hydroxyoctadecanoyl-[ACP] + NADP(+) [RHEA:41920]
  (2E)-hexenoyl-[ACP] + NADPH + H(+) = hexanoyl-[ACP] + NADP(+) [RHEA:41832]
  (2E)-hexadecenoyl-[ACP] + NADPH + H(+) = hexadecanoyl-[ACP] + NADP(+) [RHEA:41912]
  (2E)-octadecenoyl-[ACP] + NADPH + H(+) = octadecanoyl-[ACP] + NADP(+) [RHEA:41928]
  (2E)-decenoyl-[ACP] + NADPH + H(+) = decanoyl-[ACP] + NADP(+) [RHEA:41864]
  (2E)-dodecenoyl-[ACP] + NADPH + H(+) = dodecanoyl-[ACP] + NADP(+) [RHEA:41880]
  (2E)-tetradecenoyl-[ACP] + NADPH + H(+) = tetradecanoyl-[ACP] + NADP(+) [RHEA:41896]
  acetyl-[ACP] + malonyl-[ACP] + H(+) = 3-oxobutanoyl-[ACP] + holo-[ACP] + CO2 [RHEA:41800]
  3-oxotetradecanoyl-[ACP] + NADPH + H(+) = (3R)-hydroxytetradecanoyl-[ACP] + NADP(+) [RHEA:41888]
  3-oxododecanoyl-[ACP] + NADPH + H(+) = (3R)-hydroxydodecanoyl-[ACP] + NADP(+) [RHEA:41872]
  (2E)-octenoyl-[ACP] + NADPH + H(+) = octanoyl-[ACP] + NADP(+) [RHEA:41848]
  (3R)-hydroxyoctadecanoyl-[ACP] = (2E)-octadecenoyl-[ACP] + H2O [RHEA:41924]
Member: [acyl-carrier-protein] S-malonyltransferase (EC 2.3.1.39). Genes: Patk (LEPASP_R06553, A0A7L0V9P2), Mcat (LEPASP_R06235, A0A7L0VSS5)
  holo-[ACP] + malonyl-CoA = malonyl-[ACP] + CoA [RHEA:41792]
Member: very-long-chain (3R)-3-hydroxyacyl-CoA dehydratase (EC 4.2.1.134). Genes: Hacd4 (LEPASP_R09559, A0A7L0UWS5), Hacd1 (LEPASP_R10184, A0A7L0VBT0), Hacd2 (LEPASP_R12503, A0A7L0VFU3), Hacd3 (LEPASP_R03841, A0A7L0VN55)
  a very-long-chain (3R)-3-hydroxyacyl-CoA = a very-long-chain (2E)-enoyl-CoA + H2O [RHEA:45812]
  (3R)-hydroxyhexadecanoyl-CoA = (2E)-hexadecenoyl-CoA + H2O [RHEA:39159]
